A KEGG organism pathway
Organism: Macrococcus psychrotolerans (Prokaryotes > Bacteria > Bacilli > Macrococcus)
Genes are placed on KEGG's reference pathway by orthology. The organism may not use every step.
Only part of this genome's gene assignments is listed here.

[Reactions]
* UDP-alpha-D-galactose <=> UDP-glucose. UDP-glucose <=> UDP-alpha-D-galactose (R00291, EC 5.1.3.2). Catalysed by UDP-glucose 4-epimerase: QA539_03750.
* D-Tagatose 6-phosphate <=> D-Tagatose 1,6-bisphosphate. D-Tagatose 6-phosphate + ATP <=> D-Tagatose 1,6-bisphosphate + ADP (R03236, EC 2.7.1.11). Catalysed by 6-phosphofructokinase 1: pfkA (QA539_07145).
* D-Tagatose 6-phosphate <=> D-Tagatose 1,6-bisphosphate. CTP + D-Tagatose 6-phosphate <=> CDP + D-Tagatose 1,6-bisphosphate (R03237, EC 2.7.1.11). Catalysed by 6-phosphofructokinase 1: pfkA.
* D-Tagatose 6-phosphate <=> D-Tagatose 1,6-bisphosphate. UTP + D-Tagatose 6-phosphate <=> UDP + D-Tagatose 1,6-bisphosphate (R03238, EC 2.7.1.11). Catalysed by 6-phosphofructokinase 1: pfkA.
* D-Tagatose 6-phosphate <=> D-Tagatose 1,6-bisphosphate. ITP + D-Tagatose 6-phosphate <=> IDP + D-Tagatose 1,6-bisphosphate (R03239, EC 2.7.1.11). Catalysed by 6-phosphofructokinase 1: pfkA.
* alpha-D-Glucose <=> alpha-D-Glucose 6-phosphate. ATP + alpha-D-Glucose <=> ADP + alpha-D-Glucose 6-phosphate (R01786, EC 2.7.1.2). Catalysed by glucokinase: QA539_06195.
* Sucrose => D-Glucose + D-Fructose. Sucrose + H2O <=> D-Fructose + D-Glucose (R00801, EC 3.2.1.20). Catalysed by alpha-glucosidase: QA539_00970.
* D-Glucose 1-phosphate <=> UDP-glucose. UTP + D-Glucose 1-phosphate <=> Diphosphate + UDP-glucose (R00289, EC 2.7.7.9). Catalysed by UTP--glucose-1-phosphate uridylyltransferase: galU (QA539_03545).
* D-Glucose 1-phosphate <=> alpha-D-Glucose 6-phosphate (R00959, EC 5.4.2.2). Catalysed by phosphoglucomutase: QA539_04310.

Name of this pathway: Galactose metabolism - Macrococcus psychrotolerans
KEGG pathway mpsh00052
Class: Metabolism > Carbohydrate metabolism
